One subsystem of AGORA2 Fulvimarina pelagi HTCC2506, a genome-scale metabolic model of Fulvimarina pelagi HTCC2506, version 2.01: 28 reactions and 18 genes.

reaction | equation | compartment | EC | gene rule | PMID
Cobinamide adenyltransferase | ATP + Cobinamide + H+ <-> Adenosyl cobinamide + triphosphate(5-) | cytosol | 2.5.1.17 | FP2506_RS03570 | -
Adenosyl cobinamide kinase | Adenosyl cobinamide + ATP -> Adenosyl cobinamide phosphate + ADP + H+ | cytosol | 2.7.1.156 | FP2506_RS03560 | -
Adenosyl cobinamide phosphate guanyltransferase | Adenosyl cobinamide phosphate + GTP + H+ -> Adenosine-GDP-cobinamide + Diphosphate | cytosol | 2.7.1.156 | FP2506_RS03560 | -
Adenosylcobalamin 5-phosphate synthase | Adenosine-GDP-cobinamide + N1-(alpha-D-ribosyl)-5,6-dimethylbenzimidazole -> Adenosylcobalamin + GMP + H+ | cytosol | 3.1.3.73 | FP2506_RS00970 | -
Adenosyl cobinamide kinase (GTP) | Adenosyl cobinamide + GTP -> Adenosyl cobinamide phosphate + GDP + H+ | cytosol | 2.7.1.156 | FP2506_RS03560 | -
cobaltochelatase | ATP + Co2+ + H2O + Hydrogenobyrinate a,c diamide -> ADP + Cob(II)yrinate a,c diamide + 3 H+ + phosphate | cytosol | 6.6.1.2 | FP2506_RS00200 or FP2506_RS00190 | -
cob(II)yrinic acid a,c-diamide reductase | 2 Cob(II)yrinate a,c diamide + NADH -> 2 Cob(I)yrinate a,c diamide + H+ + NAD+ | cytosol | 1.16.8.1 | FP2506_RS04530 | -
cob(I)yrinic acid a,c-diamide adenosyltransferase | ATP + Cob(I)yrinate a,c diamide + H+ -> Adenosyl cobyrinate diamide + triphosphate(5-) | cytosol | 2.5.1.17 | FP2506_RS03570 | -
adenosylcobyric acid synthase (glutamine-hydrolysing) | Adenosyl cobyrinate diamide + 4 ATP + 4 L-glutamine + 4 H2O -> adenosyl-cobyric acid + 4 ADP + 4 L-glutamate + 4 H+ + 4 phosphate | cytosol | 6.3.5.10 | FP2506_RS14325 | -
adenosylcobinamide-phosphate synthase | adenosyl-cobyric acid + 1-Aminopropan-2-ol + ATP -> Adenosyl cobinamide + ADP + H+ + phosphate | cytosol | 6.3.1.10 | FP2506_RS12685 | -
adenosylcobinamide-phosphate synthase | adenosyl-cobyric acid + D-1-Aminopropan-2-ol O-phosphate + ATP -> Adenosyl cobinamide phosphate + ADP + H+ + phosphate | cytosol | 6.3.1.10 | FP2506_RS12685 | -
precorrin-8X methylmutase | cobalt-precorrin 8 <-> Cobyrinate | cytosol | 5.4.1.2 | FP2506_RS18345 | -
Oxygen Independent coproporphyrinogen-III oxidase | 2 S-Adenosyl-L-methionine + Coproporphyrinogen III -> 2 CO2 + 2 5-Deoxyadenosine + 2 L-methionine + Protoporphyrinogen IX | cytosol | 1.3.99.22 | - | -
Mg-protoporphyrin IX magnesium-lyase | ATP + H2O + magnesium + Protoporphyrin -> ADP + 2 H+ + Mg-protoporphyrin IX (iMEO21, iAF692) + phosphate | cytosol | 6.6.1.1 | FP2506_RS10575 or FP2506_RS10710 or FP2506_RS10580 | -
precorrin-3B C17-methyltransferase | S-Adenosyl-L-methionine + Precorrin 3B -> S-Adenosyl-L-homocysteine + 3 H+ + Precorrin 4 | cytosol | 2.1.1.131 | FP2506_RS08385 | -
S adenosyl L methionine precorrin 1 C methyltransferase | S-Adenosyl-L-methionine + Precorrin 1 <-> S-Adenosyl-L-homocysteine + dihydrosirohydrochlorin | cytosol | - | FP2506_RS11295 | -
S adenosyl L methionine uroporphyrinogen III C methyltransferase | S-Adenosyl-L-methionine + Uroporphyrinogen III <-> S-Adenosyl-L-homocysteine + H+ + Precorrin 1 | cytosol | - | FP2506_RS11295 | -
precorrin-2 C20-methyltransferase | S-Adenosyl-L-methionine + dihydrosirohydrochlorin -> S-Adenosyl-L-homocysteine + H+ + Precorrin 3 A | cytosol | 2.1.1.130 | FP2506_RS08390 | -
sirohydrochlorin dehydrogenase (NAD) | dihydrosirohydrochlorin + NAD+ -> H+ + NADH + sirohydrochlorin | cytosol | 1.3.1.76, 2.1.1.107 | - | -
sirohydrochlorin cobaltochelatase, irreversible | Co2+ + sirohydrochlorin -> cobalt-precorrin 2 + H+ | cytosol | 4.99.1.3 | FP2506_RS08395 | -
precorrin-2 C20-methyltransferase | S-Adenosyl-L-methionine + cobalt-precorrin 2 -> S-Adenosyl-L-homocysteine + cobalt-precorrin 3 + H+ | cytosol | 2.1.1.130 | FP2506_RS08390 | -
precorrin-3B C17-methyltransferase | S-Adenosyl-L-methionine + cobalt-precorrin 3 -> S-Adenosyl-L-homocysteine + cobalt-precorrin 4 | cytosol | 2.1.1.131 | FP2506_RS08385 | -
precorrin-4 C11-methyltransferase | S-Adenosyl-L-methionine + cobalt-precorrin 4 -> S-Adenosyl-L-homocysteine + cobalt-precorrin 5 + H+ | cytosol | 2.1.1.133 | FP2506_RS08380 | -
sirohydrochlorin ferrochelatase | Fe2+ + sirohydrochlorin -> 3 H+ + Siroheme | cytosol | 2.1.1.107, 1.3.1.76, 4.99.1.4 | FP2506_RS11295 | -
precorrin-4 C11-methyltransferase | S-Adenosyl-L-methionine + Precorrin 4 -> S-Adenosyl-L-homocysteine + H+ + Precorrin 5 | cytosol | 2.1.1.133 | FP2506_RS08380 | -
precorrin-8X methylmutase | H+ + Precorrin 8 -> Hydrogenobyrinate | cytosol | 5.4.1.2 | FP2506_RS18345 | -
alpha-ribazole 5-phosphate phosphatase | N1-(5-Phospho-alpha-D-ribosyl)-5,6-dimethylbenzimidazole + H2O -> phosphate + N1-(alpha-D-ribosyl)-5,6-dimethylbenzimidazole | cytosol | 3.1.3.- | - | -
threonine-phosphate decarboxylase | H+ + L-Threonine O-3-phosphate -> D-1-Aminopropan-2-ol O-phosphate + CO2 | cytosol | 4.1.1.81 | FP2506_RS08370 | -

Genes: FP2506_RS03560, FP2506_RS12685, FP2506_RS14325, FP2506_RS00970, FP2506_RS03570, FP2506_RS00200, FP2506_RS00190, FP2506_RS08390, FP2506_RS08385, FP2506_RS08380, FP2506_RS18345, FP2506_RS04530, FP2506_RS10575, FP2506_RS10710, FP2506_RS10580, FP2506_RS11295, FP2506_RS08395, FP2506_RS08370

Subsystem: Vitamin B12 metabolism